Pathway: Two-component system - Roseovarius mucosus
KEGG pathway rmm02020
Organism: Roseovarius mucosus (Prokaryotes > Bacteria > Alphaproteobacteria > Roseovarius)
The steps and any description are KEGG's general ones. This genome's genes are matched to them by orthology.
Only part of this genome's gene assignments is listed here.
Class: Environmental Information Processing > Signal transduction

Two-component signal transduction systems enable bacteria to sense, respond, and adapt to changes in their environment or in their intracellular state. Each two-component system consists of a sensor protein-histidine kinase (HK) and a response regulator (RR). In the prototypical two-component pathway, the sensor HK phosphorylates its own conserved His residue in response to a signal(s) in the environment. Subsequently, the phosphoryl group of HK is transferred onto a specific Asp residue on the RR. The activated RR can then effect changes in cellular physiology, often by regulating gene expression. Two-component pathways thus often enable cells to sense and respond to stimuli by inducing changes in transcription.

Interactions and regulation (reference wiring, genes placed by orthology):
- Key: -> activation, -| inhibition, => induced expression, =| repressed expression, --- binding, -+- dissociation, ..> indirect effect, -/- lost interaction, ... state change.
- Orthophosphate is linked to phoR (relation type not given)
- phoR -> phoB (phosphorylation)
- Potassium cation is linked to envZ (relation type not given)
- envZ -> ompR (phosphorylation)
- Trimethylamine N-oxide is linked to torS (relation type not given)
- torS -> torR (phosphorylation)
- glnD -> glnB
- glnB -> glnL
- glnL -> ntrC (phosphorylation)
- ntrC => glnT group (glnT, puuA, glnA, ipuC)
- Nitrogen is linked to glnL and walK (relation type not given)
- walK -> glnG (phosphorylation)
- Succinate/(S)-Malate/L-Aspartate is linked to dctB (relation type not given)
- dctB -> dctD (phosphorylation)
- zraS -| hupR1 (phosphorylation)
- hupR1 => hoxK; hoxL; hupC
- phoR -> creB (phosphorylation)
- tsr/tar -> cheY; cheB3/cheB2/cheB (phosphorylation)
- cheB3/cheB2/cheB -| tsr/tar (demethylation)
- cheR2 -> tsr/tar (methylation)
- pleD is linked to 3',5'-Cyclic diGMP (relation type not given)
- regB -> regA (phosphorylation)
- regA => pufM group (pufM, pufL, pufA, pufB); puhA; cycM; petA; petB; petC; ccoP
- ROSMUCSMR3_03231 [flgM] -| fliA

Genes:
- frdA (ROSMUCSMR3_02045): fumarate reductase flavoprotein subunit [K00244; EC 1.3.5.1]
- frdB (ROSMUCSMR3_02048): fumarate reductase iron-sulfur subunit [K00245; EC 1.3.5.1]
- ROSMUCSMR3_02047: succinate dehydrogenase subunit C [K00246]
- sdhC (ROSMUCSMR3_02046): succinate dehydrogenase 2 membrane subunit SdhC [K00247]
- ccoP (ROSMUCSMR3_01501): cytochrome c oxidase cbb3-type subunit III [K00406]
- petA (ROSMUCSMR3_04180): ubiquinol-cytochrome c reductase iron-sulfur subunit [K00411; EC 7.1.1.8]
- petB (ROSMUCSMR3_02982): ubiquinol-cytochrome c reductase cytochrome b subunit [K00412]
- petC (ROSMUCSMR3_02983): ubiquinol-cytochrome c reductase cytochrome c1 subunit [K00413]
- cheR2 (ROSMUCSMR3_03192): chemotaxis protein methyltransferase Cher2 [K00575; EC 2.1.1.80]
- bktB (ROSMUCSMR3_01845): beta-ketothiolase BktB [K00626; EC 2.3.1.9]
- phbA (ROSMUCSMR3_02368): acetyl-CoA acetyltransferase [K00626; EC 2.3.1.9]
- fadA (ROSMUCSMR3_02391): putative acyltransferase [K00626; EC 2.3.1.9]
- thlA (ROSMUCSMR3_03092): acetyl-CoA acetyltransferase [K00626; EC 2.3.1.9]
- glnD (ROSMUCSMR3_01277): [protein-PII] uridylyltransferase [K00990; EC 2.7.7.59]
- glsA (ROSMUCSMR3_00836): glutaminase [K01425; EC 3.5.1.2]
- glnT (ROSMUCSMR3_00030): glutamine synthetase 3 [K01915; EC 6.3.1.2]
- puuA (ROSMUCSMR3_00601): gamma-glutamylputrescine synthetase PuuA [K01915; EC 6.3.1.2]
- puuA (ROSMUCSMR3_00603): gamma-glutamylputrescine synthetase PuuA [K01915; EC 6.3.1.2]
- glnA (ROSMUCSMR3_00619): glutamine synthetase [K01915; EC 6.3.1.2]
- ipuC (ROSMUCSMR3_02240): glutamate--isopropylamine ligase [K01915; EC 6.3.1.2]
- puuA (ROSMUCSMR3_02967): gamma-glutamylputrescine synthetase PuuA [K01915; EC 6.3.1.2]
- pstS (ROSMUCSMR3_00138): phosphate-binding protein PstS [K02040]
- pstS (ROSMUCSMR3_01875): phosphate-binding protein PstS [K02040]
- ctaA (ROSMUCSMR3_00718): heme A synthase [K02259; EC 1.17.99.9]
- ROSMUCSMR3_01368: Flp pilus assembly protein RcpC/CpaB [K02279]
- pulD (ROSMUCSMR3_01369): pilus assembly protein CpaC [K02280]
- dnaA (ROSMUCSMR3_01895): chromosomal replication initiator protein [K02313]
- ROSMUCSMR3_03231: anti-sigma28 factor FlgM [K02398]
- fliA (ROSMUCSMR3_03225): RNA polymerase sigma factor FliA [K02405]
- pleD (ROSMUCSMR3_03867): two-component system, cell cycle response regulator [K02488; EC 2.7.7.65]
- pomA (ROSMUCSMR3_03221): chemotaxis protein PomA [K02556]
- ROSMUCSMR3_01367: pilus assembly protein [K02651]
- rpoN1 (ROSMUCSMR3_03219): RNA polymerase sigma-54 factor [K03092]
- tsr (ROSMUCSMR3_00529): methyl-accepting chemotaxis protein I [K03406]
- tar (ROSMUCSMR3_03195): methyl-accepting chemotaxis protein II [K03406]
- cheB3 (ROSMUCSMR3_00526): chemotaxis response regulator protein-glutamate methylesterase of group 3 operon [K03412; EC 3.1.1.61, 3.5.1.44]
- cheB2 (ROSMUCSMR3_03193): chemotaxis response regulator protein-glutamate methylesterase of group 2 operon [K03412; EC 3.1.1.61, 3.5.1.44]
- cheB (ROSMUCSMR3_03196): chemotaxis response regulator protein-glutamate methylesterase [K03412; EC 3.1.1.61, 3.5.1.44]
- cheY (ROSMUCSMR3_00532): two-component system, chemotaxis family, chemotaxis protein CheY [K03413]
- hupC (ROSMUCSMR3_00770): Ni/Fe-hydrogenase 1 B-type cytochrome subunit [K03620]
- glnB (ROSMUCSMR3_00618): nitrogen regulatory protein P-II 1 [K04751]
- degP (ROSMUCSMR3_01289): periplasmic serine endoprotease DegP [K04771; EC 3.4.21.107]
- hoxL (ROSMUCSMR3_00772): hydrogenase large subunit [K06281; EC 1.12.99.6]
- hoxK (ROSMUCSMR3_00773): hydrogenase small subunit [K06282; EC 1.12.99.6]
- pucM (ROSMUCSMR3_02632): 5-hydroxyisourate hydrolase [K07127; EC 3.5.2.17]
- msrP (ROSMUCSMR3_01402): methionine sulfoxide reductase catalytic subunit [K07147; EC 1.8.-.-]
- phoR (ROSMUCSMR3_00137): two-component system, OmpR family, phosphate regulon sensor histidine kinase PhoR [K07636; EC 2.7.13.3]
- envZ (ROSMUCSMR3_00432): two-component system, OmpR family, osmolarity sensor histidine kinase EnvZ [K07638; EC 2.7.13.3]
- torS (ROSMUCSMR3_02961): two-component system, OmpR family, sensor histidine kinase TorS [K07647; EC 2.7.13.3]
- phoB (ROSMUCSMR3_00143): two-component system, OmpR family, phosphate regulon response regulator PhoB [K07657]
- ompR (ROSMUCSMR3_01266): two-component system, OmpR family, phosphate regulon response regulator OmpR [K07659]
- glnL (ROSMUCSMR3_00177): two-component system, NtrC family, nitrogen regulation sensor histidine kinase GlnL [K07708; EC 2.7.13.3]
- ntrC (ROSMUCSMR3_00176): two-component system, NtrC family, nitrogen regulation response regulator GlnG [K07712]
- torR (ROSMUCSMR3_02962): two-component system, OmpR family, torCAD operon response regulator TorR [K07772]
- ROSMUCSMR3_02039: tripartite tricarboxylate transporter TctB family protein [K07794]
- cycM (ROSMUCSMR3_01512): cytochrome c-552 [K08738]
- pufA (ROSMUCSMR3_00899): light-harvesting complex 1 alpha chain [K08926]
- pufB (ROSMUCSMR3_00900): light-harvesting complex 1 beta chain [K08927]
- pufL (ROSMUCSMR3_00898): photosynthetic reaction center L subunit [K08928]
- pufM (ROSMUCSMR3_00897): photosynthetic reaction center M subunit [K08929]
- gltI (ROSMUCSMR3_02141): glutamate/aspartate import solute-binding protein [K10001]
- gltK (ROSMUCSMR3_02139): glutamate/aspartate import permease protein GltK [K10002]
- glnP (ROSMUCSMR3_02140): glutamine transport system permease protein GlnP [K10003]
- glnQ (ROSMUCSMR3_02138): glutamine transport ATP-binding protein GlnQ [K10004; EC 7.4.2.1]
- dctB (ROSMUCSMR3_02851): C4-dicarboxylate transport sensor protein DctB [K10125; EC 2.7.13.3]
- dctD (ROSMUCSMR3_02852): two-component system, NtrC family, C4-dicarboxylate transport response regulator DctD [K10126]
- zraR (ROSMUCSMR3_03212): sigma-54 dependent transcriptional regulator, flagellar regulatory protein [K10941]
- qseF (ROSMUCSMR3_03189): two-component system, response regulator FlrC [K10943]
- yiaO (ROSMUCSMR3_01936): 2,3-diketo-L-gulonate-binding periplasmic protein YiaO [K11688]
- ROSMUCSMR3_04026: lactate-binding periplasmic protein [K11688]
- ROSMUCSMR3_02486: tripartite ATP-independent periplasmic transporter, DctQ component [K11689]
- ROSMUCSMR3_04233: 2,3-diketo-L-gulonate TRAP transporter small permease protein YiaM [K11689]
- bepC (ROSMUCSMR3_03952): outer membrane protein [K12340]
- ctrA (ROSMUCSMR3_03968): two-component system, cell cycle response regulator CtrA [K13584]
- cckA (ROSMUCSMR3_00261): two-component system, cell cycle sensor histidine kinase and response regulator CckA [K13587; EC 2.7.13.3]
- walK (ROSMUCSMR3_00175): two-component system, NtrC family, nitrogen regulation sensor histidine kinase NtrY [K13598; EC 2.7.13.3]
- glnG (ROSMUCSMR3_00174): two-component system, NtrC family, nitrogen regulation response regulator NtrX [K13599]
- puhA (ROSMUCSMR3_00887): photosynthetic reaction center H subunit [K13991]
- phoR (ROSMUCSMR3_03239): two-component system, OmpR family, sensor histidine kinase ChvG [K14980; EC 2.7.13.3]
- creB (ROSMUCSMR3_03238): two-component system, OmpR family, response regulator ChvI [K14981]
- regB (ROSMUCSMR3_02282): two-component system, sensor histidine kinase RegB [K15011; EC 2.7.13.3]
- regA (ROSMUCSMR3_02280): two-component system, response regulator RegA [K15012]
- hupR1 (ROSMUCSMR3_00760): two-component system, NtrC family, response regulator HupR/HoxA [K19641]
- zraS (ROSMUCSMR3_00777): two-component system, NtrC family, sensor histidine kinase HupT/HoxJ [K19661; EC 2.7.13.3]
- torS (ROSMUCSMR3_01443): two-component system, sensor histidine kinase [K20975; EC 2.7.13.3]
